Organism: Psychrobacter phenylpyruvicus. Proteins placed by automatic annotation (unreviewed entries).

Sub-pathway: CDP-diacylglycerol from sn-glycerol 3-phosphate
Step 1 of 3: glycerol-3-phosphate 1-O-acyltransferase (EC 2.3.1.15). Genes: plsB (NCTC10526_02275, A0A379LMT8)
  sn-glycerol 3-phosphate + an acyl-CoA = a 1-acyl-sn-glycero-3-phosphate + CoA [RHEA:15325]
Step 3 of 3: phosphatidate cytidylyltransferase (EC 2.7.7.41). Genes: cdsA (NCTC10526_00525, A0A379LKB7)
  a 1,2-diacyl-sn-glycero-3-phosphate + CTP + H(+) = a CDP-1,2-diacyl-sn-glycerol + diphosphate [RHEA:16229]

Pathway: CDP-diacylglycerol biosynthesis (phospholipid metabolism) in Psychrobacter phenylpyruvicus.
